Dimethylallyl diphosphate biosynthesis in Sporomusa termitida

Class: Isoprenoid biosynthesis. Proteins placed by automatic annotation (unreviewed entries).

Sub-pathway: dimethylallyl diphosphate from (2E)-4-hydroxy-3-methylbutenyl diphosphate
Step 1 of 1: 4-hydroxy-3-methylbut-2-enyl diphosphate reductase (EC 1.17.7.4). Genes: ispH (SPTER_20780, A0A517DTQ4)
  isopentenyl diphosphate + 2 oxidized [2Fe-2S]-[ferredoxin] + H2O = (2E)-4-hydroxy-3-methylbut-2-enyl diphosphate + 2 reduced [2Fe-2S]-[ferredoxin] + 2 H(+) [RHEA:24488]
  dimethylallyl diphosphate + 2 oxidized [2Fe-2S]-[ferredoxin] + H2O = (2E)-4-hydroxy-3-methylbut-2-enyl diphosphate + 2 reduced [2Fe-2S]-[ferredoxin] + 2 H(+) [RHEA:24825]
